Complex: Predicted complex BOI1-YBR238C
Organism: Saccharomyces cerevisiae S288C
Complex Portal accession: CPX-27675

Components:
- BOI1 (BEM1-interacting protein 1, UniProt P38041)
- YBR238C (RNA-binding protein RMD9-like, mitochondrial, UniProt P38330)

Evidence: machine learning method evidence used in automatic assertion (ECO:0008004)